A KEGG organism pathway
Organism: Methanosphaera stadtmanae (Prokaryotes > Archaea > Methanobacteriota > Methanosphaera)
The steps and any description are KEGG's general ones. This genome's genes are matched to them by orthology.

[Genes]
- Msp_0009: putative single-stranded-DNA-specific exonuclease [K07462; EC 3.1.-.-]
- recJ (Msp_1189): RecJ [K07462; EC 3.1.-.-]
- Msp_0140: predicted 3'-5' exonuclease [K02342; EC 2.7.7.7]
- Msp_1487: predicted ssDNA-binding protein [K07466]

The pathway described above: Homologous recombination - Methanosphaera stadtmanae
KEGG pathway mst03440
Class: Genetic Information Processing > Replication and repair
